Glycolysis in Sporormia fimetaria CBS 119925

Class: Carbohydrate degradation. Proteins placed by automatic annotation (unreviewed entries).

Sub-pathway: D-glyceraldehyde 3-phosphate and glycerone phosphate from D-glucose
Step 1 of 4: hexokinase (EC 2.7.1.1); glucokinase (EC 2.7.1.2). Genes: M011DRAFT_468319 (A0A6A6VA64)
  D-glucose + ATP = D-glucose 6-phosphate + ADP + H(+) [RHEA:17825]
  a D-hexose + ATP = a D-hexose 6-phosphate + ADP + H(+) [RHEA:22740]
  D-fructose + ATP = D-fructose 6-phosphate + ADP + H(+) [RHEA:16125]
Step 1 of 4: hexokinase (EC 2.7.1.1). Genes: M011DRAFT_468109 (A0A6A6VCI2)
  a D-hexose + ATP = a D-hexose 6-phosphate + ADP + H(+) [RHEA:22740]
  D-fructose + ATP = D-fructose 6-phosphate + ADP + H(+) [RHEA:16125]
Step 2 of 4: glucose-6-phosphate isomerase (EC 5.3.1.9). Genes: pgi (M011DRAFT_466430, A0A6A6VDG8)
  alpha-D-glucose 6-phosphate = beta-D-fructose 6-phosphate [RHEA:11816]
Step 3 of 4: 6-phosphofructokinase (EC 2.7.1.11). Genes: M011DRAFT_407093 (A0A6A6V794)
  beta-D-fructose 6-phosphate + ATP = beta-D-fructose 1,6-bisphosphate + ADP + H(+) [RHEA:16109]
Step 4 of 4: fructose-bisphosphate aldolase (EC 4.1.2.13). Genes: M011DRAFT_494507 (A0A6A6VA15), M011DRAFT_463420 (A0A6A6VRR9)
  beta-D-fructose 1,6-bisphosphate = D-glyceraldehyde 3-phosphate + dihydroxyacetone phosphate [RHEA:14729]

Sub-pathway: D-glyceraldehyde 3-phosphate from glycerone phosphate
Step 1 of 1: triose-phosphate isomerase (EC 5.3.1.1). Genes: M011DRAFT_479422 (A0A6A6V6M2), M011DRAFT_404780 (A0A6A6VB48)
  D-glyceraldehyde 3-phosphate = dihydroxyacetone phosphate [RHEA:18585]

Sub-pathway: pyruvate from D-glyceraldehyde 3-phosphate
Step 1 of 5: glyceraldehyde-3-phosphate dehydrogenase (phosphorylating) (EC 1.2.1.12); glyceraldehyde-3-phosphate dehydrogenase (NAD(P)(+)) (phosphorylating) (EC 1.2.1.59). Genes: M011DRAFT_460873 (A0A6A6V218)
  D-glyceraldehyde 3-phosphate + phosphate + NAD(+) = (2R)-3-phospho-glyceroyl phosphate + NADH + H(+) [RHEA:10300]
Step 3 of 5: phosphoglycerate mutase (2,3-diphosphoglycerate-dependent) (EC 5.4.2.11); phosphoglycerate mutase (2,3-diphosphoglycerate-independent) (EC 5.4.2.12). Genes: M011DRAFT_523009 (A0A6A6VPX3)
  (2R)-2-phosphoglycerate = (2R)-3-phosphoglycerate [RHEA:15901]
Step 4 of 5: phosphopyruvate hydratase (EC 4.2.1.11). Genes: M011DRAFT_465872 (A0A6A6VI95)
  (2R)-2-phosphoglycerate = phosphoenolpyruvate + H2O [RHEA:10164]
Step 5 of 5: pyruvate kinase (EC 2.7.1.40). Genes: M011DRAFT_393575 (A0A6A6VPP9)
  pyruvate + ATP = phosphoenolpyruvate + ADP + H(+) [RHEA:18157]

Not placed at a step:
Other members. Genes: M011DRAFT_402669 (A0A6A6VC32), M011DRAFT_525099 (A0A6A6VHA2), M011DRAFT_465100 (A0A6A6VI85)
